Pyrroloquinoline quinone biosynthesis in Gluconobacter morbifer G707

Class: Cofactor biosynthesis. Proteins placed by automatic annotation (unreviewed entries).

Member: pyrroloquinoline-quinone synthase (EC 1.3.3.11). Genes: pqqC (GMO_18770, G6XJK5)
  6-(2-amino-2-carboxyethyl)-7,8-dioxo-1,2,3,4,7,8-hexahydroquinoline-2,4-dicarboxylate + 3 O2 = pyrroloquinoline quinone + 2 H2O2 + 2 H2O + H(+) [RHEA:10692]
Member: PqqA peptide cyclase (EC 1.21.98.4). Genes: pqqE (GMO_18790, G6XJK7)
  [PQQ precursor protein] + S-adenosyl-L-methionine = E-Y cross-linked-[PQQ precursor protein] + 5'-deoxyadenosine + L-methionine + H(+) [RHEA:56836]
Other members. Genes: pqqB (GMO_18760, G6XJK4), pqqD (GMO_18780, G6XJK6)
